# Solute transport > carrier-mediated transport > APC superfamily > potassium cation transporter (HAK/KUP/KT)

Organism: Miscanthus sinensis
Source: MapMan bin assignment (PLAZA 5.0)

Genes assigned to this bin (55):
Misin01G167600, Misin01G167800, Misin01G361500, Misin02G161100, Misin02G161200, Misin02G161300, Misin02G180500, Misin02G341000, Misin03G123100, Misin03G157000, Misin03G205000, Misin03G274200, Misin03G352200, Misin04G004600, Misin04G122800, Misin04G175700, Misin04G204200, Misin04G297400, Misin04G388800, Misin04G394100, Misin05G156100, Misin05G400300, Misin05G402300, Misin06G147700, Misin06G370000,
Misin06G370100, Misin06G409800, Misin07G137200, Misin07G286300, Misin07G355900, Misin07G494800, Misin11G060700, Misin11G062000, Misin11G062400, Misin11G062500, Misin11G116100, Misin11G205200, Misin12G074800, Misin12G074900, Misin12G206600, Misin12G210100, Misin13G050400, Misin13G130200, Misin13G181700, Misin17G059000, Misin18G120900, Misin18G197400, Misin18G223500, Misin19G036300, Misin19G086300,
Misin19G119000, Misin19G191000, Misin19G216000, MisinT285500, MisinT547400

Identifier: 24.2.3.11
Parent bin: Solute transport > carrier-mediated transport > APC superfamily
